A KEGG organism pathway
Organism: Ricinus communis (castor bean) (Eukaryotes > Plants > Eudicots > Spurge family)
Genes are placed on KEGG's reference pathway by orthology. The organism may not use every step.

## Reaction sequence 1
(1) L-Glutamate => gamma-L-Glutamyl-L-cysteine. ATP + L-Glutamate + L-Cysteine <=> ADP + Orthophosphate + gamma-L-Glutamyl-L-cysteine (R00894, EC 6.3.2.2). Catalysed by glutamate---cysteine ligase: 8266472.
(2) gamma-L-Glutamyl-L-cysteine => Glutathione. ATP + gamma-L-Glutamyl-L-cysteine + Glycine <=> ADP + Orthophosphate + Glutathione (R00497, EC 6.3.2.3). Catalysed by glutathione synthase: 8285514.

## Further reactions
  gamma-L-Glutamyl-L-cysteine => L-Cysteine + 5-Oxoproline. gamma-L-Glutamyl-L-cysteine <=> 5-Oxoproline + L-Cysteine (R02743, EC 4.3.2.9). Catalysed by gamma-glutamylcyclotransferase, plant: 8282096, 8274106.
  5-Oxoproline => L-Glutamate. ATP + 5-Oxoproline + 2 H2O <=> ADP + Orthophosphate + L-Glutamate (R00251, EC 3.5.2.9). Catalysed by 5-oxoprolinase (ATP-hydrolysing): 8279587.
  NADPH + Glutathione disulfide => NADP+ + Glutathione. 2 Glutathione + NADP+ <=> Glutathione disulfide + NADPH + H+ (R00115, EC 1.8.1.7). Catalysed by glutathione reductase (NADPH): 8280686, 8274734.
  Glutathione => Glutathione disulfide. Hydrogen peroxide + 2 Glutathione <=> Glutathione disulfide + 2 H2O (R00274, EC 1.11.1.9). Catalysed by glutathione peroxidase: 8266462, 8266463, 8274172, 8264294, 107262367.
  Glutathione => Cys-Gly + L-Glutamate. Glutathione + H2O <=> Cys-Gly + L-Glutamate (R00494, EC 3.4.19.13). Catalysed by gamma-glutamyltranspeptidase / glutathione hydrolase / leukotriene-C4 hydrolase: 8265116.
  Cys-Gly => Glycine + L-Cysteine. Cys-Gly + H2O <=> L-Cysteine + Glycine (R00899, EC 3.4.11.1, 3.4.11.2). Catalysed by leucyl aminopeptidase: 8264817; aminopeptidase N: 8287399.
  Glutathione <=> Glutathione disulfide. Dehydroascorbate + 2 Glutathione <=> Glutathione disulfide + Ascorbate (R01108, EC 1.8.5.1). Catalysed by glutathione dehydrogenase/transferase: 8260840, 8260843, 8287964.
  Glutathione + L-Amino acid => (5-L-Glutamyl)-L-amino acid + Cys-Gly. Glutathione + L-Amino acid <=> Cys-Gly + (5-L-Glutamyl)-L-amino acid (R01262, EC 2.3.2.2). Catalysed by gamma-glutamyltranspeptidase / glutathione hydrolase / leukotriene-C4 hydrolase: 8265116.
  (5-L-Glutamyl)-L-amino acid <=> 5-Oxoproline + L-Amino acid (R03749, EC 4.3.2.9). Catalysed by gamma-glutamylcyclotransferase, plant: 8282096, 8274106.
  RX + Glutathione => R-S-Glutathione. RX + Glutathione <=> Halide + R-S-Glutathione (R03522, EC 2.5.1.18). Catalysed by glutathione S-transferase: 8277424, 8266457, 8266458, 8277871, 8267851, 8271156, 8274526, 8265677, 8265678, 8265679, 8265681, 8279812, 8279813, 8279814, 112533689, 8279816, 8279817, 8279818, 8279820, 8279131, 8284254, 8284255, 8264803, 8284304, 8284305, 8284306, 8283845, 8266510, 8266459, 8278055, 8262580, 8271740, 8271741, 8282577, 8276579, 8287931, 8275729, 8275731, 8277756, 107260728, 8283846, 8283844, 8274525; glutathione dehydrogenase/transferase: 8260840, 8260843, 8287964.
  R-S-Glutathione => R-S-Cysteinylglycine + L-Glutamate. R-S-Glutathione + H2O <=> R-S-Cysteinylglycine + L-Glutamate (R03916, EC 2.3.2.2). Catalysed by gamma-glutamyltranspeptidase / glutathione hydrolase / leukotriene-C4 hydrolase: 8265116.
  R-S-Cysteinylglycine => S-Substituted L-cysteine + Glycine. R-S-Cysteinylglycine + H2O <=> S-Substituted L-cysteine + Glycine (R04951, EC 3.4.11.1, 3.4.11.2). Catalysed by leucyl aminopeptidase: 8264817; aminopeptidase N: 8287399.
  Glutathione => Glutathione disulfide. 2 Glutathione + ROOH <=> Glutathione disulfide + H2O + ROH (R12578, EC 1.11.1.27). Catalysed by peroxiredoxin 6: 8262608.
  Tryparedoxin => Tryparedoxin disulfide. 2'-Deoxyribonucleoside diphosphate + Tryparedoxin disulfide + H2O <=> Ribonucleoside diphosphate + Tryparedoxin (R08363, EC 1.17.4.1). Catalysed by ribonucleoside-diphosphate reductase subunit M1: 8283227, 8262003; ribonucleoside-diphosphate reductase subunit M2: 8271445, 8261479.
  Trypanothione => Trypanothione disulfide. 2'-Deoxyribonucleoside diphosphate + Trypanothione disulfide + H2O <=> Ribonucleoside diphosphate + Trypanothione (R08364, EC 1.17.4.1). Catalysed by ribonucleoside-diphosphate reductase subunit M1: 8283227, 8262003; ribonucleoside-diphosphate reductase subunit M2: 8271445, 8261479.
  NADP+ => NADPH. Isocitrate + NADP+ <=> 2-Oxoglutarate + CO2 + NADPH + H+ (R00267, EC 1.1.1.42). Catalysed by isocitrate dehydrogenase: 8258744, 8270229, 8289823.
  NADP+ => NADPH. 6-Phospho-D-gluconate + NADP+ <=> D-Ribulose 5-phosphate + CO2 + NADPH + H+ (R01528, EC 1.1.1.44). Catalysed by 6-phosphogluconate dehydrogenase: 8287713, 8282696, 8263900.
  NADP+ => NADPH. beta-D-Glucose 6-phosphate + NADP+ <=> D-Glucono-1,5-lactone 6-phosphate + NADPH + H+ (R02736, EC 1.1.1.363, 1.1.1.49). Catalysed by glucose-6-phosphate 1-dehydrogenase: 8269868, 8286759, 8260995, 8264009, 8259378.
  Ascorbate => Dehydroascorbate. Ascorbate + Hydrogen peroxide <=> Dehydroascorbate + 2 H2O (R00644, EC 1.11.1.11). Catalysed by L-ascorbate peroxidase: 8277776, 8263921, 8259449, 8260651, 8261021, 8283829.
  L-Ornithine => Putrescine. L-Ornithine <=> Putrescine + CO2 (R00670, EC 4.1.1.17). Catalysed by ornithine decarboxylase: 8267847, 8267848, 112534086.
  Putrescine => Spermidine. S-Adenosylmethioninamine + Putrescine <=> 5'-Methylthioadenosine + Spermidine (R01920, EC 2.5.1.16). Catalysed by spermidine synthase: 8274370, 8262009, 8289033.
  Cadaverine => Aminopropylcadaverine. S-Adenosylmethioninamine + Cadaverine <=> 5'-Methylthioadenosine + Aminopropylcadaverine (R08359, EC 2.5.1.16). Catalysed by spermidine synthase: 8274370, 8262009, 8289033.

This pathway is Glutathione metabolism - Ricinus communis (castor bean).
KEGG pathway rcu00480
Class: Metabolism > Metabolism of other amino acids

## Modules complete in this genome
  Glutathione biosynthesis, glutamate => glutathione (M00118)
